Pathway: Tyrosine metabolism - Microlunatus sp. Gsoil 973
KEGG pathway micg00350
Organism: Microlunatus sp. Gsoil 973 (Prokaryotes > Bacteria > Actinomycetota > Microlunatus)
The steps and any description are KEGG's general ones. This genome's genes are matched to them by orthology.
Class: Metabolism > Amino acid metabolism

Reactions
L-Tyrosine <=> 3-(4-Hydroxyphenyl)pyruvate. L-Tyrosine + 2-Oxoglutarate <=> 3-(4-Hydroxyphenyl)pyruvate + L-Glutamate (R00734, EC 2.6.1.9). Catalysed by histidinol-phosphate aminotransferase: GJV80_05840, hisC (GJV80_14580).
2-Hydroxy-5-carboxymethylmuconate semialdehyde <=> 5-Carboxymethyl-2-hydroxymuconate. 2-Hydroxy-5-carboxymethylmuconate semialdehyde + NAD+ + H2O <=> 5-Carboxymethyl-2-hydroxymuconate + NADH + H+ (R04418, EC 1.2.1.60). Catalysed by 5-carboxymethyl-2-hydroxymuconic-semialdehyde dehydrogenase: hpaE (GJV80_01445).
Maleylpyruvate <=> 3-Fumarylpyruvate (R03868, EC 5.2.1.4). Catalysed by maleylpyruvate isomerase: GJV80_03090.
2,4-Dihydroxyhept-2-enedioate => Succinate semialdehyde. Succinate semialdehyde + Pyruvate <=> 2,4-Dihydroxyhept-2-enedioate (R01647, EC 4.1.2.52). Catalysed by 4-hydroxy-2-oxoheptanedioate aldolase: GJV80_14095.
Succinate semialdehyde => Succinate. Succinate semialdehyde + NAD+ + H2O <=> Succinate + NADH + H+ (R00713, EC 1.2.1.16). Catalysed by succinate-semialdehyde dehydrogenase / glutarate-semialdehyde dehydrogenase: GJV80_00670, GJV80_09775, GJV80_11900.
Succinate semialdehyde => Succinate. Succinate semialdehyde + NADP+ + H2O <=> Succinate + NADPH + H+ (R00714, EC 1.2.1.16, 1.2.1.79). Catalysed by succinate-semialdehyde dehydrogenase / glutarate-semialdehyde dehydrogenase: GJV80_00670, GJV80_09775, GJV80_11900.
3,4-Dihydroxyphenylethyleneglycol <=> 3,4-Dihydroxymandelaldehyde. 3,4-Dihydroxyphenylethyleneglycol + NAD+ <=> 3,4-Dihydroxymandelaldehyde + NADH + H+ (R04880, EC 1.1.1.1). Catalysed by alcohol dehydrogenase, propanol-preferring: GJV80_06775, GJV80_09060, GJV80_12575.
